Organism: Homo sapiens

Components:
- FKBP1A (Peptidyl-prolyl cis-trans isomerase FKBP1A, UniProt P62942)
- TP53I3 (Quinone oxidoreductase PIG3, UniProt Q53FA7)
- FAM149B1 (Primary cilium assembly protein FAM149B1, UniProt Q96BN6)

hu.MAP: huMAP3_12118.1
Evidence: machine learning method evidence used in automatic assertion (ECO:0008004)

Complex: Predicted complex FAM149B1-FKBP1A-TP53I3
Complex Portal accession: CPX-15625